Path2Models BMID000000142116: Galactose metabolism
Organism: Thermoanaerobacterium saccharolyticum (strain DSM 8691 / JW/SL-YS485)
23 reactions and 19 genes.
The model assigns no subsystems; reactions are grouped by the KEGG pathway of their KEGG reaction, so a group may be only a fragment of its pathway. Arrows are two-way because the pipeline did not curate directions.

reaction | equation | compartment | EC | gene rule | PMID
MNXR34277_i: alpha-D-Glucose 1-phosphate 1,6-phosphomutase | alpha-D-glucose 6-phosphate(2-) <-> alpha-D-glucose 1-phosphate(2-) | intracellular | 5.4.2.10, 5.4.2.2, 5.4.2.5, 5.4.2.6, 5.4.2.8 | Tsac_1474 | -
MNXR37123_i: UTP:alpha-D-glucose-1-phosphate uridylyltransferase | H(+) + diphosphate(3-) + UDP-D-glucose(2-) <-> H(+) + UTP (3-) + alpha-D-glucose 1-phosphate(2-) | intracellular | 2.7.7.9 | Tsac_1476 or Tsac_2540 | -
MNXR56013_i: UDP-glucose:alpha-D-galactose-1-phosphate uridylyltransferase | alpha-D-galactose 1-phosphate(2-) + UDP-D-glucose(2-) <-> alpha-D-glucose 1-phosphate(2-) + UDP-alpha-D-galactose | intracellular | 2.7.7.12 | Tsac_0195 or Tsac_1294 | -
MNXR55998_i: UDP-glucose 4-epimerase | UDP-D-glucose(2-) <-> UDP-alpha-D-galactose | intracellular | 5.1.3.2 | Tsac_0599 or Tsac_1296 | -
MNXR55540_i: UTP:alpha-D-galactose-1-phosphate uridylyltransferase | H(+) + diphosphate(3-) + UDP-alpha-D-galactose <-> H(+) + UTP (3-) + alpha-D-galactose 1-phosphate(2-) | intracellular | 2.7.7.10 | Tsac_0195 or Tsac_1294 | -
MNXR32659_i: ATP:D-galactose 1-phosphotransferase | H(+) + alpha-D-galactose 1-phosphate(2-) + ADP <-> ATP + D-galactopyranose | intracellular | 2.7.1.6 | Tsac_1295 | -
MNXR35877_i: R03634 | raffinose + D-galactopyranose <-> stachyose + H2O | intracellular | 3.2.1.22 | Tsac_0200 or Tsac_0697 | -
MNXR59878_i: R05549 | melibiose + D-galactopyranose <-> manninotriose + H2O | intracellular | 3.2.1.22 | Tsac_0200 or Tsac_0697 | -
MNXR32322_i: Raffinose galactohydrolase | H2O + raffinose <-> sucrose + D-galactopyranose | intracellular | 3.2.1.22 | Tsac_0200 or Tsac_0697 | -
MNXR31560_i: Galactosylglycerol galactohydrolase | H2O + 3-beta-D-galactosyl-sn-glycerol <-> alditol + D-galactopyranose | intracellular | 3.2.1.22 | Tsac_0200 or Tsac_0697 | -
MNXR31168_i: Epimelibiose galactohydrolase | H2O + Epimelibiose <-> D-mannopyranose + D-galactopyranose | intracellular | 3.2.1.22 | Tsac_0200 or Tsac_0697 | -
MNXR55703_i: Melibiitol galactohydrolase | H2O + 1-O-β-D-glucopyranosyl-D-mannitol <-> D-glucitol + D-galactopyranose | intracellular | 3.2.1.22 | Tsac_0200 or Tsac_0697 | -
MNXR31508_i: 3-O-alpha-D-Galactosyl-1D-myo-inositol galactohydrolase | H2O + alpha-D-galactosyl-(1->3)-1D-myo-inositol <-> myo-inositol + D-galactopyranose | intracellular | 3.2.1.22 | Tsac_0200 or Tsac_0697 | -
MNXR59222_i: Galactan galactohydrolase | H2O + galactan <-> galactan + D-galactopyranose | intracellular | 3.2.1.23 | Tsac_1276 | -
MNXR31035_i: melibiose galactohydrolase | melibiose + H2O <-> D-glucopyranose + D-galactopyranose | intracellular | 3.2.1.20, 3.2.1.22 | Tsac_0200 or Tsac_0697 | -
MNXR55928_i: sucrose glucohydrolase | sucrose + H2O <-> beta-D-fructofuranose + D-glucopyranose | intracellular | 3.2.1.10, 3.2.1.20, 3.2.1.26, 3.2.1.48 | Tsac_0764 | -
MNXR59464_i: UTP:D-Tagatose 6-phosphate 1-phosphotransferase | 2 H(+) + D-tagatose 1,6-bisphosphate + UDP <-> UTP (3-) + D-tagatofuranose 6-phosphate(2-) | intracellular | 2.7.1.11 | Tsac_1362 | -
MNXR4173_i: ATP:D-tagatose-6-phosphate 1-phosphotransferase | H(+) + D-tagatose 1,6-bisphosphate + ADP <-> ATP + D-tagatofuranose 6-phosphate(2-) | intracellular | 2.7.1.11, 2.7.1.144, 2.7.1.145, 2.7.1.56 | Tsac_1362 | -
MNXR59463_i: CTP:D-Tagatose 6-phosphate 1-phosphotransferase | 2 H(+) + D-tagatose 1,6-bisphosphate + CDP <-> CTP(3-) + D-tagatofuranose 6-phosphate(2-) | intracellular | 2.7.1.11 | Tsac_1362 | -
MNXR59465_i: ITP:D-Tagatose 6-phosphate 1-phosphotransferase | 2 H(+) + D-tagatose 1,6-bisphosphate + IDP <-> ITP(3-) + D-tagatofuranose 6-phosphate(2-) | intracellular | 2.7.1.11 | Tsac_1362 | -
MNXR14890_i: ATP:alpha-D-glucose 6-phosphotransferase | H(+) + alpha-D-glucose 6-phosphate(2-) + ADP <-> ATP + alpha-D-glucose | intracellular | 2.7.1.1, 2.7.1.2 | Tsac_0634 or Tsac_1255 or Tsac_2297 | -
MNXR14892_i: alpha-D-Glucose 6-phosphate phosphohydrolase | H2O + alpha-D-glucose 6-phosphate(2-) <-> phosphate + alpha-D-glucose | intracellular | 3.1.3.9 | Tsac_0634 or Tsac_1255 or Tsac_2297 | -
MNXR16200_i: Protein-N(pai)-phosphohistidine:sugar N(pai)-phosphotransferase | 2 H(+) + galactitol 1-phosphate + Protein histidine <-> galactitol + Protein N(pi)-phospho-L-histidine | intracellular | 2.7.1.69 | Tsac_2314 or Tsac_2315 or Tsac_2316 | -

Genes: Tsac_1474, Tsac_0634, Tsac_1255, Tsac_2297, Tsac_1476, Tsac_2540, Tsac_2314, Tsac_2315, Tsac_2316, Tsac_0200, Tsac_0697, Tsac_1362, Tsac_0764, Tsac_0599, Tsac_1296, Tsac_0195, Tsac_1294, Tsac_1295, Tsac_1276